Organism: Saccharothrix espanaensis DSM 44229. Proteins placed by automatic annotation (unreviewed entries).

Member: thymidylate synthase (FAD) (EC 2.1.1.148). Genes: thyX (BN6_69570, K0KC62)
  dUMP + (6R)-5,10-methylene-5,6,7,8-tetrahydrofolate + NADPH + H(+) = dTMP + (6S)-5,6,7,8-tetrahydrofolate + NADP(+) [RHEA:29043]

Pathway: dTTP biosynthesis (pyrimidine metabolism) in Saccharothrix espanaensis DSM 44229.
